L-arginine biosynthesis in Musca domestica

Class: Amino-acid biosynthesis. Proteins placed by automatic annotation (unreviewed entries).

Sub-pathway: L-arginine from L-ornithine and carbamoyl phosphate
Step 2 of 3: argininosuccinate synthase (EC 6.3.4.5). Genes: T1PCL4
  L-citrulline + L-aspartate + ATP = 2-(N(omega)-L-arginino)succinate + AMP + diphosphate + H(+) [RHEA:10932]
